Glycerophospholipid metabolism in Fluviibacter phosphoraccumulans

Class: Membrane lipid metabolism. Proteins placed by automatic annotation (unreviewed entries).

Member: glycerol-3-phosphate dehydrogenase [NAD(P)(+)] (EC 1.1.1.94); glycerol-3-phosphate dehydrogenase (NAD(+)) (EC 1.1.1.8). Genes: gpsA (ICHIAU1_09180, A0A679HRD8)
  sn-glycerol 3-phosphate + NAD(+) = dihydroxyacetone phosphate + NADH + H(+) [RHEA:11092]
  sn-glycerol 3-phosphate + NADP(+) = dihydroxyacetone phosphate + NADPH + H(+) [RHEA:11096]
